One subsystem of EMBL GEMs Pararhodospirillum photometricum DSM 122, a genome-scale metabolic model of Pararhodospirillum photometricum DSM 122: 53 reactions and 25 genes.
The model file names no subsystems; reactions are grouped by the subsystem or pathway that their identifiers have in BiGG, VMH, KEGG or MetaCyc, so a group may be only a fragment of its pathway.

reaction | equation | compartment | EC | gene rule | PMID
Acyl-CoA dehydrogenase (butanoyl-CoA) | Butanoyl-CoA + FAD <-> Crotonoyl-CoA + FADH2 | cytosol | 1.3.99.3 | WP_014415292.1 or WP_014416066.1 | -
3-hydroxyacyl-CoA dehydratase (3-hydroxybutanoyl-CoA) | (S)-3-Hydroxybutanoyl-CoA <-> Crotonoyl-CoA + H2O | cytosol | 4.2.1.55 | WP_014414622.1 or WP_014415552.1 or WP_041794048.1 or WP_051013766.1 | -
Acyl-CoA dehydrogenase (hexanoyl-CoA) | FAD + Hexanoyl-CoA (n-C6:0CoA) <-> FADH2 + Trans-Hex-2-enoyl-CoA | cytosol | 1.3.99.3 | WP_014415292.1 or WP_014416066.1 | -
3-hydroxyacyl-CoA dehydratase (3-hydroxyhexanoyl-CoA) | (S)-3-Hydroxyhexanoyl-CoA <-> H2O + Trans-Hex-2-enoyl-CoA | cytosol | 4.2.1.74 | WP_014414622.1 or WP_014415552.1 or WP_041794048.1 or WP_051013766.1 | -
Acyl-CoA dehydrogenase (octanoyl-CoA) | FAD + Octanoyl-CoA (n-C8:0CoA) <-> FADH2 + Trans-Oct-2-enoyl-CoA | cytosol | 1.3.99.3 | WP_014415292.1 or WP_014416066.1 | -
3-hydroxyacyl-CoA dehydratase (3-hydroxyoctanoyl-CoA) | (S)-3-Hydroxyoctanoyl-CoA <-> H2O + Trans-Oct-2-enoyl-CoA | cytosol | 4.2.1.74 | WP_014414622.1 or WP_014415552.1 or WP_041794048.1 or WP_051013766.1 | -
Acyl-CoA dehydrogenase (dodecanoyl-CoA) | Dodecanoyl-CoA (n-C12:0CoA) + FAD -> Trans-Dodec-2-enoyl-CoA + FADH2 | cytosol | 1.3.99.3 | WP_014415292.1 or WP_014416066.1 | -
3-hydroxyacyl-CoA dehydratase (3-hydroxydodecanoyl-CoA) | (S)-3-Hydroxydodecanoyl-CoA <-> Trans-Dodec-2-enoyl-CoA + H2O | cytosol | 4.2.1.74 | WP_014414622.1 or WP_014415552.1 or WP_041794048.1 or WP_051013766.1 | -
Acyl-CoA dehydrogenase (tetradecanoyl-CoA) | FAD + Tetradecanoyl-CoA (n-C14:0CoA) <-> FADH2 + Trans-Tetradec-2-enoyl-CoA | cytosol | 1.3.99.3 | WP_014415292.1 or WP_014416066.1 | -
3-cis-2-trans-enoyl-CoA isomerase | Tetradecenoyl-CoA (n-C14:1CoA) <-> Trans-Tetradec-2-enoyl-CoA | cytosol | 5.3.3.8 | WP_014415552.1 or WP_041794048.1 or WP_051013586.1 or WP_051013766.1 | -
3-hydroxyacyl-CoA dehydratase (3-hydroxytetradecanoyl-CoA) | (S)-3-Hydroxytetradecanoyl-CoA <-> H2O + Trans-Tetradec-2-enoyl-CoA | cytosol | 4.2.1.74 | WP_014414622.1 or WP_014415552.1 or WP_041794048.1 or WP_051013766.1 | -
Acyl-CoA dehydrogenase (octadecanoyl-CoA) | FAD + Stearoyl-CoA (n-C18:0CoA) <-> FADH2 + Trans-Octadec-2-enoyl-CoA | cytosol | - | WP_014415292.1 or WP_014416066.1 | -
3-cis-2-trans-enoyl-CoA isomerase | Octadecenoyl-CoA (n-C18:1CoA) <-> Trans-Octadec-2-enoyl-CoA | cytosol | 5.3.3.8 | WP_014415552.1 or WP_041794048.1 or WP_051013586.1 or WP_051013766.1 | -
3-hydroxyacyl-CoA dehydratase (3-hydroxyoctadecanoyl-CoA) | (S)-3-Hydroxyoctadecanoyl-CoA <-> H2O + Trans-Octadec-2-enoyl-CoA | cytosol | 4.2.1.134 | WP_014415552.1 or WP_041794048.1 or WP_051013766.1 | -
3-cis-2-trans-enoyl-CoA isomerase | Hexadecenoyl-CoA (n-C16:1CoA) <-> Trans-Hexadec-2-enoyl-CoA | cytosol | 5.3.3.8 | WP_014415552.1 or WP_041794048.1 or WP_051013586.1 or WP_051013766.1 | -
Acyl-CoA dehydrogenase (hexadecanoyl-CoA) | FAD + Palmitoyl-CoA (n-C16:0CoA) <-> FADH2 + Trans-Hexadec-2-enoyl-CoA | cytosol | 1.3.99.3 | WP_014415292.1 or WP_014416066.1 | -
3-hydroxyacyl-CoA dehydratase (3-hydroxyhexadecanoyl-CoA) | (S)-3-Hydroxyhexadecanoyl-CoA <-> H2O + Trans-Hexadec-2-enoyl-CoA | cytosol | 4.2.1.74 | WP_014414622.1 or WP_014415552.1 or WP_041794048.1 or WP_051013766.1 | -
Acetyl-CoA C-acetyltransferase | 2 Acetyl-CoA <-> Acetoacetyl-CoA + CoA | cytosol | 2.3.1.9 | WP_014415678.1 or WP_041795769.1 | -
3-hydroxyacyl-CoA dehydrogenase (acetoacetyl-CoA) | Acetoacetyl-CoA + H+ + NADH <-> (S)-3-Hydroxybutanoyl-CoA + NAD+ | cytosol | 1.1.1.35 | WP_014413912.1 | -
3-hydroxyacyl-CoA dehydrogenase (acetoacetyl-CoA) | (S)-3-Hydroxybutanoyl-CoA + NAD+ -> Acetoacetyl-CoA + H+ + NADH | cytosol | 1.1.1.35 | WP_014415480.1 or WP_051013586.1 | -
3-ketoacyl-CoA thiolase | Acetoacetyl-CoA + CoA -> 2 Acetyl-CoA | cytosol | 2.3.1.9 | WP_041795769.1 | -
Acetyl-CoA C-acyltransferase (butanoyl-CoA) (r) | Acetyl-CoA + Butanoyl-CoA <-> 3-Oxohexanoyl-CoA + CoA | cytosol | 2.3.1.9 | WP_041795769.1 | -
3-hydroxyacyl-CoA dehydrogenase (3-oxohexanoyl-CoA) | 3-Oxohexanoyl-CoA + H+ + NADH <-> (S)-3-Hydroxyhexanoyl-CoA + NAD+ | cytosol | 1.1.1.35 | WP_014413912.1 or WP_041795767.1 | -
3-hydroxyacyl-CoA dehydrogenase (3-oxohexanoyl-CoA) | (S)-3-Hydroxyhexanoyl-CoA + NAD+ -> 3-Oxohexanoyl-CoA + H+ + NADH | cytosol | 1.1.1.35 | WP_014415480.1 or WP_051013586.1 | -
Acetyl-CoA C-acyltransferase (hexanoyl-CoA) (r) | Acetyl-CoA + Hexanoyl-CoA (n-C6:0CoA) <-> 3-Oxooctanoyl-CoA + CoA | cytosol | 2.3.1.9 | WP_041795769.1 | -
3-hydroxyacyl-CoA dehydrogenase (3-oxooctanoyl-CoA) | 3-Oxooctanoyl-CoA + H+ + NADH <-> (S)-3-Hydroxyoctanoyl-CoA + NAD+ | cytosol | 1.1.1.35 | WP_014413912.1 or WP_041795767.1 | -
3-hydroxyacyl-CoA dehydrogenase (3-oxooctanoyl-CoA) | (S)-3-Hydroxyoctanoyl-CoA + NAD+ -> 3-Oxooctanoyl-CoA + H+ + NADH | cytosol | 1.1.1.35 | WP_014415480.1 or WP_051013586.1 | -
Acetyl-CoA C-acyltransferase (octanoyl-CoA) (r) | Acetyl-CoA + Octanoyl-CoA (n-C8:0CoA) <-> 3-Oxodecanoyl-CoA + CoA | cytosol | 2.3.1.9 | WP_041795769.1 | -
3-hydroxyacyl-CoA dehydrogenase (3-oxodecanoyl-CoA) | 3-Oxodecanoyl-CoA + H+ + NADH <-> (S)-3-Hydroxydecanoyl-CoA + NAD+ | cytosol | 1.1.1.35 | WP_014413912.1 or WP_041795767.1 | -
3-hydroxyacyl-CoA dehydratase (3-hydroxydecanoyl-CoA) | (S)-3-Hydroxydecanoyl-CoA <-> Trans-Dec-2-enoyl-CoA + H2O | cytosol | 4.2.1.74 | WP_014414622.1 or WP_014415552.1 or WP_041794048.1 or WP_051013766.1 | -
Acyl-CoA dehydrogenase (decanoyl-CoA) | Decanoyl-CoA (n-C10:0CoA) + FAD <-> Trans-Dec-2-enoyl-CoA + FADH2 | cytosol | 1.3.99.3 | WP_014415292.1 or WP_014416066.1 | -
3-hydroxyacyl-CoA dehydrogenase (3-oxodecanoyl-CoA) | (S)-3-Hydroxydecanoyl-CoA + NAD+ -> 3-Oxodecanoyl-CoA + H+ + NADH | cytosol | 1.1.1.35 | WP_014415480.1 or WP_051013586.1 | -
Acetyl-CoA C-acyltransferase (dodecanoyl-CoA) (r) | Acetyl-CoA + Dodecanoyl-CoA (n-C12:0CoA) <-> 3-Oxotetradecanoyl-CoA + CoA | cytosol | 2.3.1.9 | WP_041795769.1 | -
3-hydroxyacyl-CoA dehydrogenase (3-oxotetradecanoyl-CoA) | 3-Oxotetradecanoyl-CoA + H+ + NADH <-> (S)-3-Hydroxytetradecanoyl-CoA + NAD+ | cytosol | 1.1.1.35 | WP_014413912.1 or WP_041795767.1 | -
3-hydroxyacyl-CoA dehydrogenase (3-oxotetradecanoyl-CoA) | (S)-3-Hydroxytetradecanoyl-CoA + NAD+ -> 3-Oxotetradecanoyl-CoA + H+ + NADH | cytosol | 1.1.1.35 | WP_014415480.1 or WP_051013586.1 | -
Acetyl-CoA C-acyltransferase (tetradecanoyl-CoA) (r) | Acetyl-CoA + Tetradecanoyl-CoA (n-C14:0CoA) <-> 3-Oxohexadecanoyl-CoA + CoA | cytosol | 2.3.1.9 | WP_041795769.1 | -
3-hydroxyacyl-CoA dehydrogenase (3-oxohexadecanoyl-CoA) | 3-Oxohexadecanoyl-CoA + H+ + NADH <-> (S)-3-Hydroxyhexadecanoyl-CoA + NAD+ | cytosol | 1.1.1.35 | WP_014413912.1 or WP_041795767.1 | -
3-hydroxyacyl-CoA dehydrogenase (3-oxohexadecanoyl-CoA) | (S)-3-Hydroxyhexadecanoyl-CoA + NAD+ -> 3-Oxohexadecanoyl-CoA + H+ + NADH | cytosol | 1.1.1.35 | WP_014415480.1 or WP_051013586.1 | -
Acetyl-CoA acyltransferase (hexadecanoyl-CoA), (r) | 3-Oxooctadecanoyl-CoA + CoA <-> Acetyl-CoA + Palmitoyl-CoA (n-C16:0CoA) | cytosol | - | WP_041795769.1 | -
Acetyl-CoA carboxylase | Acetyl-CoA + ATP + Bicarbonate -> ADP + H+ + Malonyl-CoA + Phosphate | cytosol | 6.4.1.2 | WP_014414241.1 and WP_041794411.1 and WP_041796223.1 and WP_081581754.1 | -
Malonyl-CoA-ACP transacylase | Acyl carrier protein + Malonyl-CoA <-> CoA + Malonyl-[acyl-carrier protein] | cytosol | 2.3.1.86 | WP_014414634.1 or (WP_014414632.1 and WP_014414634.1) | -
Beta-ketoacyl-ACP synthase | Acetyl-ACP + H+ + Malonyl-[acyl-carrier protein] -> Acyl carrier protein + Acetoacetyl-ACP + CO2 | cytosol | 2.3.1.86 | WP_014414170.1 or WP_014414376.1 or WP_041795777.1 or (WP_014414617.1 and WP_041795777.1) | -
Acetyl-CoA ACP transacylase | Acyl carrier protein + Acetyl-CoA <-> Acetyl-ACP + CoA | cytosol | 2.3.1.86 | WP_014414170.1 or WP_014414617.1 or WP_041795777.1 or (WP_014414170.1 and WP_014414632.1) | -
Beta-ketoacyl-ACP synthase (2) | Acetyl-CoA + H+ + Malonyl-[acyl-carrier protein] -> Acetoacetyl-ACP + CO2 + CoA | cytosol | 2.3.1.180 | WP_014414170.1 or WP_041795777.1 or (WP_014414617.1 and WP_041795777.1) | -
3-hydroxy-myristoyl-ACP synthesis | Dodecanoyl-ACP (n-C12:0ACP) + 2 H+ + Malonyl-[acyl-carrier protein] + NADPH -> (R)-3-Hydroxytetradecanoyl-[acyl-carrier protein] + Acyl carrier protein + CO2 + NADP+ | cytosol | - | (WP_014414617.1 and WP_041795510.1 and WP_041795777.1) or (WP_014414617.1 and WP_041795777.1 and WP_041796106.1) | -
Malonyl-ACP decarboxylase | H+ + Malonyl-[acyl-carrier protein] -> Acetyl-ACP + CO2 | cytosol | 4.1.1.87 | WP_014414170.1 or WP_041795777.1 | -
Acetyl-CoA C-acyltransferase (decanoyl-CoA) (r) | 3-Oxododecanoyl-CoA + CoA -> Acetyl-CoA + Decanoyl-CoA (n-C10:0CoA) | cytosol | 2.3.1.9 | WP_041795769.1 | -
CDP-Diacylglycerol pyrophostatase (Ecoli) | H2O + 0.02 CDPdiacylglycerol (E coli) -> CMP + 2 H+ + 0.02 Phosphatidate (E.coli) | cytosol | - | - | -
CDP-Diacylglycerol synthetase (Ecoli) | CTP + H+ + 0.02 Phosphatidate (E.coli) <-> Diphosphate + 0.02 CDPdiacylglycerol (E coli) | cytosol | - | WP_014413416.1 | -
3-hydroxyacyl-CoA dehydrogenase (3-oxododecanoyl-CoA) | 3-Oxododecanoyl-CoA + H+ + NADH <-> (S)-3-Hydroxydodecanoyl-CoA + NAD+ | cytosol | 1.1.1.35 | WP_014413912.1 or WP_041795767.1 | -
3-hydroxyacyl-CoA dehydrogenase (3-oxododecanoyl-CoA) | (S)-3-Hydroxydodecanoyl-CoA + NAD+ -> 3-Oxododecanoyl-CoA + H+ + NADH | cytosol | 1.1.1.35 | WP_014415480.1 or WP_051013586.1 | -
3-hydroxyacyl-CoA dehydrogenase (3-oxooctadecanoyl-CoA), peroxisomal | 3-Oxooctadecanoyl-CoA + H+ + NADH <-> (S)-3-Hydroxyoctadecanoyl-CoA + NAD+ | cytosol | 1.1.1.35 | WP_014413912.1 | -
3-hydroxyacyl-CoA dehydrogenase (3-oxooctadecanoyl-CoA) | (S)-3-Hydroxyoctadecanoyl-CoA + NAD+ -> 3-Oxooctadecanoyl-CoA + H+ + NADH | cytosol | 1.1.1.35 | WP_051013586.1 | -

Genes: WP_014415678.1, WP_041795769.1, WP_014414241.1, WP_041794411.1, WP_041796223.1, WP_081581754.1, WP_014415292.1, WP_014416066.1, WP_014414170.1, WP_014414617.1, WP_041795777.1, WP_014414632.1, WP_014415552.1, WP_041794048.1, WP_051013586.1, WP_051013766.1, WP_014413416.1, WP_014414622.1, WP_014413912.1, WP_014415480.1, WP_041795767.1, WP_014414376.1, WP_041795510.1, WP_041796106.1, WP_014414634.1

Subsystem: Membrane Lipid Metabolism